One subsystem of Gut microbiome atlas model msp_0269, a genome-scale metabolic model of unclassified Clostridiales 5 (metagenomic species pangenome msp_0269): 3 reactions.
The model file names no subsystems; reactions are grouped by the subsystem or pathway that their identifiers have in BiGG, VMH, KEGG or MetaCyc, so a group may be only a fragment of its pathway.

1. (S)-3-Hydroxybutanoyl-CoA hydro-lyase, EC 4.2.1.17
   (S)-3-Hydroxybutyryl-CoA <-> H2O + Crotonyl-CoA  (cytosol)

2. primary_alcohol:NAD+ oxidoreductase, EC 1.1.1.1, 1.1.1.71
   NADH + H+ + RCHO -> NAD + 1-Alcohol  (cytosol)

3. Rubredoxin:NAD+ oxidoreductase, EC 1.18.1.1, 1.18.1.4
   NAD + Reduced rubredoxin <-> NADH + H+ + Oxidized rubredoxin  (cytosol)

Subsystem: Fatty Acid Degradation